A KEGG organism pathway
Organism: Rhodococcus opacus PD630 (Prokaryotes > Bacteria > Actinomycetota > Rhodococcus)
Derived from the reference map by orthology, which does not show that the pathway is active here.

## Reaction sequence 1
Step 1: Propanoyl-CoA => (S)-Methylmalonyl-CoA. ATP + Propanoyl-CoA + HCO3- <=> ADP + Orthophosphate + (S)-Methylmalonyl-CoA (R01859, EC 6.4.1.3). Catalysed by acetyl-CoA/propionyl-CoA/long-chain acyl-CoA carboxylase, biotin carboxylase, biotin carboxyl carrier protein: Pd630_LPD00081, Pd630_LPD02942, Pd630_LPD07106, Pd630_LPD17024; acetyl-CoA/propionyl-CoA carboxylase carboxyl transferase subunit: Pd630_LPD05303; propionyl-CoA/long-chain acyl-CoA carboxylase carboxyl transferase subunit: Pd630_LPD00083, Pd630_LPD02955; acyl-CoA carboxylase epsilon subunit: Pd630_LPD02954.
Step 2: (S)-Methylmalonyl-CoA <=> (R)-Methylmalonyl-CoA. (R)-Methylmalonyl-CoA <=> (S)-Methylmalonyl-CoA (R02765, EC 5.1.99.1). Catalysed by methylmalonyl-CoA/ethylmalonyl-CoA epimerase: Pd630_LPD05583.
Step 3: (R)-Methylmalonyl-CoA <=> Succinyl-CoA (R00833, EC 5.4.99.2). Catalysed by methylmalonyl-CoA mutase: Pd630_LPD03979, Pd630_LPD03980.

## Reaction sequence 2 (genes listed for only part of it)
Step 1: L-Leucine <=> 4-Methyl-2-oxopentanoate. L-Leucine + 2-Oxoglutarate <=> 4-Methyl-2-oxopentanoate + L-Glutamate (R01090, EC 2.6.1.42). Catalysed by branched-chain amino acid aminotransferase: Pd630_LPD05244, Pd630_LPD07207.
Step 2: 4-Methyl-2-oxopentanoate + Enzyme N6-(lipoyl)lysine => [Dihydrolipoyllysine-residue (2-methylpropanoyl)transferase] S-(3-methylbutanoyl)dihydrolipoyllysine. 4-Methyl-2-oxopentanoate + Thiamin diphosphate <=> 3-Methyl-1-hydroxybutyl-ThPP + CO2 (R07601, EC 1.2.4.4). Catalysed by 2-oxoisovalerate dehydrogenase E1 component subunit alpha: Pd630_LPD05715, Pd630_LPD07581, Pd630_LPD07699, Pd630_LPD16178; 2-oxoisovalerate dehydrogenase E1 component subunit beta: Pd630_LPD05716, Pd630_LPD07580, Pd630_LPD07698, Pd630_LPD16179; 2-oxoisovalerate dehydrogenase E1 component: Pd630_LPD04416, Pd630_LPD07558. Then: 3-Methyl-1-hydroxybutyl-ThPP + Enzyme N6-(lipoyl)lysine <=> [Dihydrolipoyllysine-residue (2-methylpropanoyl)transferase] S-(3-methylbutanoyl)dihydrolipoyllysine + Thiamin diphosphate (R07602, EC 1.2.4.4). Catalysed by 2-oxoisovalerate dehydrogenase E1 component subunit alpha: Pd630_LPD05715, Pd630_LPD07581, Pd630_LPD07699, Pd630_LPD16178; 2-oxoisovalerate dehydrogenase E1 component subunit beta: Pd630_LPD05716, Pd630_LPD07580, Pd630_LPD07698, Pd630_LPD16179; 2-oxoisovalerate dehydrogenase E1 component: Pd630_LPD04416, Pd630_LPD07558.
Step 3: [Dihydrolipoyllysine-residue (2-methylpropanoyl)transferase] S-(3-methylbutanoyl)dihydrolipoyllysine => 3-Methylbutanoyl-CoA + Enzyme N6-(dihydrolipoyl)lysine. 3-Methylbutanoyl-CoA + Enzyme N6-(dihydrolipoyl)lysine <=> CoA + [Dihydrolipoyllysine-residue (2-methylpropanoyl)transferase] S-(3-methylbutanoyl)dihydrolipoyllysine (R04097, EC 2.3.1.168). Catalysed by 2-oxoisovalerate dehydrogenase E2 component (dihydrolipoyl transacylase): Pd630_LPD05717, Pd630_LPD07579, Pd630_LPD07697, Pd630_LPD16181.
Step 4: Enzyme N6-(dihydrolipoyl)lysine => Enzyme N6-(lipoyl)lysine. Enzyme N6-(dihydrolipoyl)lysine + NAD+ <=> Enzyme N6-(lipoyl)lysine + NADH + H+ (R07618, EC 1.8.1.4). Catalysed by dihydrolipoyl dehydrogenase: Pd630_LPD01804, Pd630_LPD06320, Pd630_LPD07161, Pd630_LPD07578, Pd630_LPD07696, Pd630_LPD16176.
Step 5: From the product of step 3: 3-Methylbutanoyl-CoA => 3-Methylcrotonyl-CoA. 3-Methylbutanoyl-CoA + FAD <=> 3-Methylcrotonyl-CoA + FADH2 (R04095, EC 1.3.8.7). Catalysed by acyl-CoA dehydrogenase: Pd630_LPD00130, Pd630_LPD00354, Pd630_LPD00693, Pd630_LPD00695, Pd630_LPD00711, Pd630_LPD00715, Pd630_LPD00725, Pd630_LPD00728, Pd630_LPD01263, Pd630_LPD02372, Pd630_LPD02526, Pd630_LPD03066, Pd630_LPD03290, Pd630_LPD03691, Pd630_LPD04647, Pd630_LPD04772, Pd630_LPD05635, Pd630_LPD06038, Pd630_LPD06102, Pd630_LPD06530, Pd630_LPD06536, Pd630_LPD06909, Pd630_LPD06937, Pd630_LPD07100, Pd630_LPD07402, Pd630_LPD07438, Pd630_LPD07711, Pd630_LPD08004, Pd630_LPD13049.
Step 6: 3-Methylcrotonyl-CoA => 3-Methylglutaconyl-CoA. ATP + 3-Methylcrotonyl-CoA + HCO3- <=> ADP + Orthophosphate + 3-Methylglutaconyl-CoA (R04138, EC 6.4.1.4). Catalysed by 3-methylcrotonyl-CoA carboxylase alpha subunit: Pd630_LPD02738; 3-methylcrotonyl-CoA carboxylase beta subunit: Pd630_LPD02737.
Step 7: 3-Methylglutaconyl-CoA <=> (S)-3-Hydroxy-3-methylglutaryl-CoA. Reaction R02085. No gene is listed for this step.
Step 8: (S)-3-Hydroxy-3-methylglutaryl-CoA => Acetoacetate. (S)-3-Hydroxy-3-methylglutaryl-CoA <=> Acetyl-CoA + Acetoacetate (R01360, EC 4.1.3.4). Catalysed by hydroxymethylglutaryl-CoA lyase: Pd630_LPD01436, Pd630_LPD01594, Pd630_LPD01766, Pd630_LPD06933, Pd630_LPD07859.

## Further reactions
3-Methyl-2-oxobutanoic acid + Thiamin diphosphate => 2-Methyl-1-hydroxypropyl-ThPP. 3-Methyl-2-oxobutanoic acid + Thiamin diphosphate <=> 2-Methyl-1-hydroxypropyl-ThPP + CO2 (R07599, EC 1.2.4.4). Catalysed by 2-oxoisovalerate dehydrogenase E1 component subunit alpha: Pd630_LPD05715, Pd630_LPD07581, Pd630_LPD07699, Pd630_LPD16178; 2-oxoisovalerate dehydrogenase E1 component subunit beta: Pd630_LPD05716, Pd630_LPD07580, Pd630_LPD07698, Pd630_LPD16179; 2-oxoisovalerate dehydrogenase E1 component: Pd630_LPD04416, Pd630_LPD07558.
2-Methyl-1-hydroxypropyl-ThPP + Enzyme N6-(lipoyl)lysine <=> [Dihydrolipoyllysine-residue (2-methylpropanoyl)transferase] S-(2-methylpropanoyl)dihydrolipoyllysine + Thiamin diphosphate (R07600, EC 1.2.4.4). Catalysed by 2-oxoisovalerate dehydrogenase E1 component subunit alpha: Pd630_LPD05715, Pd630_LPD07581, Pd630_LPD07699, Pd630_LPD16178; 2-oxoisovalerate dehydrogenase E1 component subunit beta: Pd630_LPD05716, Pd630_LPD07580, Pd630_LPD07698, Pd630_LPD16179; 2-oxoisovalerate dehydrogenase E1 component: Pd630_LPD04416, Pd630_LPD07558.
(S)-3-Methyl-2-oxopentanoic acid + Thiamin diphosphate => 2-Methyl-1-hydroxybutyl-ThPP. (S)-3-Methyl-2-oxopentanoic acid + Thiamin diphosphate <=> 2-Methyl-1-hydroxybutyl-ThPP + CO2 (R07603, EC 1.2.4.4). Catalysed by 2-oxoisovalerate dehydrogenase E1 component subunit alpha: Pd630_LPD05715, Pd630_LPD07581, Pd630_LPD07699, Pd630_LPD16178; 2-oxoisovalerate dehydrogenase E1 component subunit beta: Pd630_LPD05716, Pd630_LPD07580, Pd630_LPD07698, Pd630_LPD16179; 2-oxoisovalerate dehydrogenase E1 component: Pd630_LPD04416, Pd630_LPD07558.
Enzyme N6-(lipoyl)lysine + 2-Methyl-1-hydroxybutyl-ThPP => [Dihydrolipoyllysine-residue (2-methylpropanoyl)transferase] S-(2-methylbutanoyl)dihydrolipoyllysine + Thiamin diphosphate. 2-Methyl-1-hydroxybutyl-ThPP + Enzyme N6-(lipoyl)lysine <=> [Dihydrolipoyllysine-residue (2-methylpropanoyl)transferase] S-(2-methylbutanoyl)dihydrolipoyllysine + Thiamin diphosphate (R07604, EC 1.2.4.4). Catalysed by 2-oxoisovalerate dehydrogenase E1 component subunit alpha: Pd630_LPD05715, Pd630_LPD07581, Pd630_LPD07699, Pd630_LPD16178; 2-oxoisovalerate dehydrogenase E1 component subunit beta: Pd630_LPD05716, Pd630_LPD07580, Pd630_LPD07698, Pd630_LPD16179; 2-oxoisovalerate dehydrogenase E1 component: Pd630_LPD04416, Pd630_LPD07558.
[Dihydrolipoyllysine-residue (2-methylpropanoyl)transferase] S-(2-methylbutanoyl)dihydrolipoyllysine => (S)-2-Methylbutanoyl-CoA + Enzyme N6-(dihydrolipoyl)lysine. (S)-2-Methylbutanoyl-CoA + Enzyme N6-(dihydrolipoyl)lysine <=> CoA + [Dihydrolipoyllysine-residue (2-methylpropanoyl)transferase] S-(2-methylbutanoyl)dihydrolipoyllysine (R03174, EC 2.3.1.168). Catalysed by 2-oxoisovalerate dehydrogenase E2 component (dihydrolipoyl transacylase): Pd630_LPD05717, Pd630_LPD07579, Pd630_LPD07697, Pd630_LPD16181.
(S)-2-Methylbutanoyl-CoA => 2-Methylbut-2-enoyl-CoA. (S)-2-Methylbutanoyl-CoA + Acceptor <=> 2-Methylbut-2-enoyl-CoA + Reduced acceptor (R03172, EC 1.3.8.5, 1.3.8.7). Catalysed by acyl-CoA dehydrogenase: Pd630_LPD00130, Pd630_LPD00354, Pd630_LPD00693, Pd630_LPD00695, Pd630_LPD00711, Pd630_LPD00715, Pd630_LPD00725, Pd630_LPD00728, Pd630_LPD01263, Pd630_LPD02372, Pd630_LPD02526, Pd630_LPD03066, Pd630_LPD03290, Pd630_LPD03691, Pd630_LPD04647, Pd630_LPD04772, Pd630_LPD05635, Pd630_LPD06038, Pd630_LPD06102, Pd630_LPD06530, Pd630_LPD06536, Pd630_LPD06909, Pd630_LPD06937, Pd630_LPD07100, Pd630_LPD07402, Pd630_LPD07438, Pd630_LPD07711, Pd630_LPD08004, Pd630_LPD13049; short-chain 2-methylacyl-CoA dehydrogenase: Pd630_LPD02739.
2-Methylbut-2-enoyl-CoA => (2S,3S)-3-Hydroxy-2-methylbutanoyl-CoA. (2S,3S)-3-Hydroxy-2-methylbutanoyl-CoA <=> 2-Methylbut-2-enoyl-CoA + H2O (R04204, EC 4.2.1.17). Catalysed by enoyl-CoA hydratase: Pd630_LPD00492, Pd630_LPD03118, Pd630_LPD03654, Pd630_LPD05674, Pd630_LPD17005; 3-hydroxyacyl-CoA dehydrogenase / enoyl-CoA hydratase / 3-hydroxybutyryl-CoA epimerase: Pd630_LPD00606, Pd630_LPD02756.
(2S,3S)-3-Hydroxy-2-methylbutanoyl-CoA <=> 2-Methylacetoacetyl-CoA. (2S,3S)-3-Hydroxy-2-methylbutanoyl-CoA + NAD+ <=> 2-Methylacetoacetyl-CoA + NADH + H+ (R04203, EC 1.1.1.35). Catalysed by 3-hydroxyacyl-CoA dehydrogenase / enoyl-CoA hydratase / 3-hydroxybutyryl-CoA epimerase: Pd630_LPD00606, Pd630_LPD02756.
2-Methylacetoacetyl-CoA => Propanoyl-CoA + Acetyl-CoA. Propanoyl-CoA + Acetyl-CoA <=> CoA + 2-Methylacetoacetyl-CoA (R00927, EC 2.3.1.16). Catalysed by acetyl-CoA acyltransferase: Pd630_LPD00340, Pd630_LPD00714, Pd630_LPD00721, Pd630_LPD01076, Pd630_LPD01184, Pd630_LPD01580, Pd630_LPD02129, Pd630_LPD02440, Pd630_LPD03478, Pd630_LPD04769, Pd630_LPD06480, Pd630_LPD06935, Pd630_LPD07367, Pd630_LPD09186.
Acetyl-CoA <=> Acetoacetyl-CoA. 2 Acetyl-CoA <=> CoA + Acetoacetyl-CoA (R00238, EC 2.3.1.16, 2.3.1.9). Catalysed by acetyl-CoA C-acetyltransferase: Pd630_LPD00243, Pd630_LPD00605, Pd630_LPD00692, Pd630_LPD01076, Pd630_LPD01184, Pd630_LPD01189, Pd630_LPD01724, Pd630_LPD01777, Pd630_LPD01906, Pd630_LPD02292, Pd630_LPD02440, Pd630_LPD02467, Pd630_LPD02755, Pd630_LPD03584, Pd630_LPD04346, Pd630_LPD04501, Pd630_LPD04796, Pd630_LPD05455, Pd630_LPD05582, Pd630_LPD05762, Pd630_LPD06041, Pd630_LPD06744, Pd630_LPD07266, Pd630_LPD07268, Pd630_LPD07367, Pd630_LPD07706, Pd630_LPD07839, Pd630_LPD13043, Pd630_LPD16138; acetyl-CoA acyltransferase: Pd630_LPD00340, Pd630_LPD00714, Pd630_LPD00721, Pd630_LPD01076, Pd630_LPD01184, Pd630_LPD01580, Pd630_LPD02129, Pd630_LPD02440, Pd630_LPD03478, Pd630_LPD04769, Pd630_LPD06480, Pd630_LPD06935, Pd630_LPD07367, Pd630_LPD09186.
Acetyl-CoA + Acetoacetyl-CoA => (S)-3-Hydroxy-3-methylglutaryl-CoA. (S)-3-Hydroxy-3-methylglutaryl-CoA + CoA <=> Acetyl-CoA + H2O + Acetoacetyl-CoA (R01978, EC 2.3.3.10). Catalysed by hydroxymethylglutaryl-CoA synthase: Pd630_LPD00691, Pd630_LPD01907, Pd630_LPD16139.
[Dihydrolipoyllysine-residue (2-methylpropanoyl)transferase] S-(2-methylpropanoyl)dihydrolipoyllysine => 2-Methylpropanoyl-CoA + Enzyme N6-(dihydrolipoyl)lysine. 2-Methylpropanoyl-CoA + Enzyme N6-(dihydrolipoyl)lysine <=> CoA + [Dihydrolipoyllysine-residue (2-methylpropanoyl)transferase] S-(2-methylpropanoyl)dihydrolipoyllysine (R02662, EC 2.3.1.168). Catalysed by 2-oxoisovalerate dehydrogenase E2 component (dihydrolipoyl transacylase): Pd630_LPD05717, Pd630_LPD07579, Pd630_LPD07697, Pd630_LPD16181.
2-Methylpropanoyl-CoA => 2-Methylprop-2-enoyl-CoA. 2-Methylpropanoyl-CoA + Acceptor <=> 2-Methylprop-2-enoyl-CoA + Reduced acceptor (R02661, EC 1.3.8.5, 1.3.8.7). Catalysed by acyl-CoA dehydrogenase: Pd630_LPD00130, Pd630_LPD00354, Pd630_LPD00693, Pd630_LPD00695, Pd630_LPD00711, Pd630_LPD00715, Pd630_LPD00725, Pd630_LPD00728, Pd630_LPD01263, Pd630_LPD02372, Pd630_LPD02526, Pd630_LPD03066, Pd630_LPD03290, Pd630_LPD03691, Pd630_LPD04647, Pd630_LPD04772, Pd630_LPD05635, Pd630_LPD06038, Pd630_LPD06102, Pd630_LPD06530, Pd630_LPD06536, Pd630_LPD06909, Pd630_LPD06937, Pd630_LPD07100, Pd630_LPD07402, Pd630_LPD07438, Pd630_LPD07711, Pd630_LPD08004, Pd630_LPD13049; short-chain 2-methylacyl-CoA dehydrogenase: Pd630_LPD02739.
2-Methylprop-2-enoyl-CoA => (S)-3-Hydroxyisobutyryl-CoA. 2-Methylprop-2-enoyl-CoA + H2O <=> (S)-3-Hydroxyisobutyryl-CoA (R04224, EC 4.2.1.17). Catalysed by enoyl-CoA hydratase: Pd630_LPD00492, Pd630_LPD03118, Pd630_LPD03654, Pd630_LPD05674, Pd630_LPD17005; 3-hydroxyacyl-CoA dehydrogenase / enoyl-CoA hydratase / 3-hydroxybutyryl-CoA epimerase: Pd630_LPD00606, Pd630_LPD02756.
(S)-3-Hydroxyisobutyrate <=> (S)-Methylmalonate semialdehyde. (S)-3-Hydroxyisobutyrate + NAD+ <=> (S)-Methylmalonate semialdehyde + NADH + H+ (R05066, EC 1.1.1.31). Catalysed by 3-hydroxyisobutyrate dehydrogenase: Pd630_LPD01869, Pd630_LPD03662, Pd630_LPD05675.
(S)-Methylmalonate semialdehyde => Methylmalonate. (S)-Methylmalonate semialdehyde + NAD+ + H2O <=> Methylmalonate + NADH + H+ (R03869, EC 1.2.1.3). Catalysed by aldehyde dehydrogenase (NAD+): Pd630_LPD00681, Pd630_LPD01165, Pd630_LPD01705, Pd630_LPD03660, Pd630_LPD04390, Pd630_LPD04419, Pd630_LPD04468, Pd630_LPD04850, Pd630_LPD05931, Pd630_LPD06954, Pd630_LPD06992, Pd630_LPD07237, Pd630_LPD07261, Pd630_LPD07286, Pd630_LPD07385, Pd630_LPD07408, Pd630_LPD07413, Pd630_LPD07429, Pd630_LPD17033.
3-Methylcrotonyl-CoA <=> 3-Hydroxyisovaleryl-CoA. 3-Hydroxyisovaleryl-CoA <=> 3-Methylcrotonyl-CoA + H2O (R04137, EC 4.2.1.17). Catalysed by enoyl-CoA hydratase: Pd630_LPD00492, Pd630_LPD03118, Pd630_LPD03654, Pd630_LPD05674, Pd630_LPD17005; 3-hydroxyacyl-CoA dehydrogenase / enoyl-CoA hydratase / 3-hydroxybutyryl-CoA epimerase: Pd630_LPD00606, Pd630_LPD02756.
Acetoacetate <=> Acetoacetyl-CoA. Succinyl-CoA + Acetoacetate <=> Succinate + Acetoacetyl-CoA (R00410, EC 2.8.3.5). Catalysed by 3-oxoacid CoA-transferase: Pd630_LPD12063; 3-oxoacid CoA-transferase subunit A: Pd630_LPD00110, Pd630_LPD00245, Pd630_LPD05449, Pd630_LPD06864; 3-oxoacid CoA-transferase subunit B: Pd630_LPD00109, Pd630_LPD00244, Pd630_LPD05448, Pd630_LPD06865.
Acetoacetate => Acetoacetyl-CoA. ATP + Acetoacetate + CoA <=> AMP + Diphosphate + Acetoacetyl-CoA (R01357, EC 6.2.1.16). Catalysed by acetoacetyl-CoA synthetase: Pd630_LPD02742.
L-Valine <=> 3-Methyl-2-oxobutanoic acid. L-Valine + 2-Oxoglutarate <=> 3-Methyl-2-oxobutanoic acid + L-Glutamate (R01214, EC 2.6.1.42). Catalysed by branched-chain amino acid aminotransferase: Pd630_LPD05244, Pd630_LPD07207.
L-Valine <=> 3-Methyl-2-oxobutanoic acid. L-Valine + H2O + NAD+ <=> 3-Methyl-2-oxobutanoic acid + Ammonia + NADH + H+ (R01434, EC 1.4.1.23). Catalysed by valine dehydrogenase (NAD+): Pd630_LPD05767.
2-Methyl-3-oxopropanoate => Propanoyl-CoA. 2-Methyl-3-oxopropanoate + CoA + NAD+ <=> Propanoyl-CoA + CO2 + NADH + H+ (R00922, EC 1.2.1.27). Catalysed by malonate-semialdehyde dehydrogenase (acetylating) / methylmalonate-semialdehyde dehydrogenase: Pd630_LPD01834, Pd630_LPD05678.
L-Isoleucine <=> (S)-3-Methyl-2-oxopentanoic acid. L-Isoleucine + 2-Oxoglutarate <=> (S)-3-Methyl-2-oxopentanoic acid + L-Glutamate (R02199, EC 2.6.1.42). Catalysed by branched-chain amino acid aminotransferase: Pd630_LPD05244, Pd630_LPD07207.
L-3-Aminoisobutanoate <=> (S)-Methylmalonate semialdehyde. L-3-Aminoisobutanoate + 2-Oxoglutarate <=> (S)-Methylmalonate semialdehyde + L-Glutamate (R04188, EC 2.6.1.22). Catalysed by 4-aminobutyrate aminotransferase / (S)-3-amino-2-methylpropionate transaminase / 5-aminovalerate transaminase: Pd630_LPD02196, Pd630_LPD07486.

## Compounds on the reference map, across all species
Acetyl-CoA; Thiamin diphosphate; Succinyl-CoA; Propanoyl-CoA; L-Leucine; 3-Methyl-2-oxobutanoic acid; Acetoacetate; L-Valine; 4-Methyl-2-oxopentanoate; Acetoacetyl-CoA; 2-Methyl-3-oxopropanoate; (S)-3-Hydroxy-3-methylglutaryl-CoA; L-Isoleucine; 2-Methylpropanoyl-CoA; (S)-3-Methyl-2-oxopentanoic acid; (S)-Methylmalonyl-CoA; (R)-3-Amino-2-methylpropanoate; (R)-Methylmalonyl-CoA; Methylmalonate; 3-Methylbutanoyl-CoA; 3-Methylcrotonyl-CoA; 3-Methylglutaconyl-CoA; L-3-Aminoisobutanoate; 2-Methylacetoacetyl-CoA; 2-Methylbut-2-enoyl-CoA; 2-Methylprop-2-enoyl-CoA; (2S,3S)-3-Hydroxy-2-methylbutanoyl-CoA; Branched chain fatty acid; 3-Hydroxyisovaleryl-CoA; (S)-3-Hydroxyisobutyryl-CoA; (S)-3-Hydroxyisobutyrate; (S)-Methylmalonate semialdehyde; Enzyme N6-(lipoyl)lysine; Enzyme N6-(dihydrolipoyl)lysine; 3-Methyl-1-hydroxybutyl-ThPP; [Dihydrolipoyllysine-residue (2-methylpropanoyl)transferase] S-(3-methylbutanoyl)dihydrolipoyllysine; 2-Methyl-1-hydroxypropyl-ThPP; [Dihydrolipoyllysine-residue (2-methylpropanoyl)transferase] S-(2-methylpropanoyl)dihydrolipoyllysine; 2-Methyl-1-hydroxybutyl-ThPP; [Dihydrolipoyllysine-residue (2-methylpropanoyl)transferase] S-(2-methylbutanoyl)dihydrolipoyllysine; (S)-2-Methylbutanoyl-CoA; 3-Hydroxyisovalerate

The pathway described above: Valine, leucine and isoleucine degradation - Rhodococcus opacus PD630
KEGG pathway roa00280
Class: Metabolism > Amino acid metabolism

## Modules complete in this genome
Propanoyl-CoA metabolism, propanoyl-CoA => succinyl-CoA (M00741)

## Related pathways
Citrate cycle (TCA cycle); Pyrimidine metabolism; Valine, leucine and isoleucine biosynthesis; Propanoate metabolism; Terpenoid backbone biosynthesis
